EMBL GEMs Tepidimonas taiwanensis VT154 175: Pyruvate metabolism
Organism: Tepidimonas taiwanensis VT154 175
6 reactions and 5 genes.
The model file names no subsystems; reactions are grouped by the subsystem or pathway that their identifiers have in BiGG, VMH, KEGG or MetaCyc, so a group may be only a fragment of its pathway.

reaction | equation | compartment | EC | gene rule | PMID
ACS: Acetyl-CoA synthetase | Acetate + ATP + Coenzyme A => Acetyl-CoA + AMP + Diphosphate | cytosol | 6.2.1.1 | WP_043704004.1 or WP_052231590.1 | -
ALR3: Aldose reductase (acetol) | Acetol + H+ + Nicotinamide adenine dinucleotide phosphate - reduced => (S)-Propane-1,2-diol + Nicotinamide adenine dinucleotide phosphate | cytosol | - | - | -
LacR: Lactate racemase | L-Lactate <=> D-Lactate | cytosol | 5.1.2.1 | - | -
OAADC: Oxaloacetate decarboxylase | H+ + Oxaloacetate => CO2 + Pyruvate | cytosol | 4.1.1.3 | WP_052231507.1 | -
ALCD2ir: Alcohol dehydrogenase  reverse rxn  acetaldehyde   ethanol | Acetaldehyde + H+ + Nicotinamide adenine dinucleotide - reduced => Ethanol + Nicotinamide adenine dinucleotide | cytosol | 1.1.1.71 | WP_043703552.1 or WP_043703925.1 | -
ALCD2x: Alcohol dehydrogenase (ethanol) | Ethanol + Nicotinamide adenine dinucleotide <=> Acetaldehyde + H+ + Nicotinamide adenine dinucleotide - reduced | cytosol | 1.1.1.71 | WP_043703552.1 or WP_043703925.1 | -

Genes: WP_043704004.1, WP_052231590.1, WP_043703552.1, WP_043703925.1, WP_052231507.1